MapMan bin: RNA processing > pre-mRNA splicing > intron-lariat-RNA degrading
Species: Lactuca sativa
Database: MapMan bin assignment (PLAZA 5.0)
Identifier: 16.2.8
Parent bin: RNA processing > pre-mRNA splicing
Child terms with annotated genes: RNA processing > pre-mRNA splicing > intron-lariat-RNA degrading > intron-lariat-RNA degrading enzyme (DBR1) (3)

RNA processing > pre-mRNA splicing > intron-lariat-RNA degrading > intron-lariat-RNA degrading enzyme (DBR1) (3):
Lsat_1_v5_gn_6_106561, Lsat_1_v5_gn_9_90121, Lsat_1_v5_gn_4_135621
